Organism: Peptoniphilus lacrimalis 315-B. Proteins placed by automatic annotation (unreviewed entries).

Sub-pathway: 2-hydroxy-3-oxobutyl phosphate from D-ribulose 5-phosphate
Step 1 of 1: 3,4-dihydroxy-2-butanone-4-phosphate synthase (EC 4.1.99.12); GTP cyclohydrolase II (EC 3.5.4.25). Genes: ribBA (HMPREF0628_0893, D1VVV8)
  D-ribulose 5-phosphate = (2S)-2-hydroxy-3-oxobutyl phosphate + formate + H(+) [RHEA:18457]
  GTP + 4 H2O = 2,5-diamino-6-hydroxy-4-(5-phosphoribosylamino)-pyrimidine + formate + 2 phosphate + 3 H(+) [RHEA:23704]

Sub-pathway: 5-amino-6-(D-ribitylamino)uracil from GTP
Step 2 of 4: diaminohydroxyphosphoribosylaminopyrimidine deaminase (EC 3.5.4.26); 5-amino-6-(5-phosphoribosylamino)uracil reductase (EC 1.1.1.193). Genes: ribD (HMPREF0628_0891, D1VVV6)
  2,5-diamino-6-hydroxy-4-(5-phosphoribosylamino)-pyrimidine + H2O + H(+) = 5-amino-6-(5-phospho-D-ribosylamino)uracil + NH4(+) [RHEA:21868]
  5-amino-6-(5-phospho-D-ribitylamino)uracil + NADP(+) = 5-amino-6-(5-phospho-D-ribosylamino)uracil + NADPH + H(+) [RHEA:17845]

Sub-pathway: riboflavin from 2-hydroxy-3-oxobutyl phosphate and 5-amino-6-(D-ribitylamino)uracil
Step 1 of 2: 6,7-dimethyl-8-ribityllumazine synthase (EC 2.5.1.78). Genes: ribH (HMPREF0628_0894, D1VVV9)
  (2S)-2-hydroxy-3-oxobutyl phosphate + 5-amino-6-(D-ribitylamino)uracil = 6,7-dimethyl-8-(1-D-ribityl)lumazine + phosphate + 2 H2O + H(+) [RHEA:26152]

Pathway: riboflavin biosynthesis (cofactor biosynthesis) in Peptoniphilus lacrimalis 315-B.
